Glycerolipid metabolism - Candidatus Formimonas warabiya
KEGG pathway fwa00561
Organism: Candidatus Formimonas warabiya (Prokaryotes > Bacteria > Clostridia > Formimonas)
The steps and any description are KEGG's general ones. This genome's genes are matched to them by orthology.
Class: Metabolism > Lipid metabolism

## Acylglycerol degradation (module M00098, partly present)
1. Triacylglycerol => 1,2-Diacyl-sn-glycerol. Triacylglycerol + H2O <=> 1,2-Diacyl-sn-glycerol + Fatty acid (R02250, EC 3.1.1.3). Catalysed by triacylglycerol lipase: DCMF_12225, DCMF_12230.
2. 1,2-Diacyl-sn-glycerol => 1-Acylglycerol. 1,2-Diacyl-sn-glycerol + H2O <=> 1-Acylglycerol + Fatty acid (R02687, EC 3.1.1.3). Catalysed by triacylglycerol lipase: DCMF_12225, DCMF_12230.
3. 1-Acylglycerol => Glycerol. Reaction R01351. No gene is listed for this step.

## Further reactions
* 1-Acyl-sn-glycerol 3-phosphate => Phosphatidate. Phosphatidate + CoA <=> 1-Acyl-sn-glycerol 3-phosphate + Acyl-CoA (R02241, EC 2.3.1.51). Catalysed by 1-acyl-sn-glycerol-3-phosphate acyltransferase: DCMF_04305.
* Glycerol => sn-Glycerol 3-phosphate. ATP + Glycerol <=> ADP + sn-Glycerol 3-phosphate (R00847, EC 2.7.1.30). Catalysed by glycerol kinase: DCMF_00220.
* Acyl phosphate + sn-Glycerol 3-phosphate => 1-Acyl-sn-glycerol 3-phosphate. Acyl phosphate + sn-Glycerol 3-phosphate <=> 1-Acyl-sn-glycerol 3-phosphate + Orthophosphate (R12241, EC 2.3.1.275). Catalysed by acyl phosphate:glycerol-3-phosphate acyltransferase: DCMF_04345.
* 1,2-Diacyl-sn-glycerol => Phosphatidate. ATP + 1,2-Diacyl-sn-glycerol <=> ADP + Phosphatidate (R02240, EC 2.7.1.107). Catalysed by diacylglycerol kinase (ATP): DCMF_20730.
* 1,2-Diacyl-sn-glycerol => 3-D-Glucosyl-1,2-diacylglycerol. UDP-glucose + 1,2-Diacyl-sn-glycerol <=> UDP + 3-D-Glucosyl-1,2-diacylglycerol (R02689, EC 2.4.1.315). Catalysed by processive 1,2-diacylglycerol beta-glucosyltransferase: DCMF_03190, DCMF_11840.
* 3-D-Glucosyl-1,2-diacylglycerol => Diglucosyldiacylglycerol. 3-D-Glucosyl-1,2-diacylglycerol + UDP-glucose <=> Diglucosyldiacylglycerol + UDP (R04377, EC 2.4.1.315). Catalysed by processive 1,2-diacylglycerol beta-glucosyltransferase: DCMF_03190, DCMF_11840.
* D-Glyceraldehyde <=> D-Glycerate. D-Glyceraldehyde + NAD+ + H2O <=> D-Glycerate + NADH + H+ (R01752, EC 1.2.1.3). Catalysed by aldehyde dehydrogenase (NAD+): DCMF_09045.
* D-Glycerate => 2-Phospho-D-glycerate. D-Glycerate + ATP <=> 2-Phospho-D-glycerate + ADP (R08572, EC 2.7.1.165). Catalysed by glycerate 2-kinase: DCMF_08150.
* Acyl-[acyl-carrier protein] => Acyl phosphate. Acyl-[acyl-carrier protein] + Orthophosphate <=> Acyl phosphate + Acyl-carrier protein (R12240, EC 2.3.1.274). Catalysed by phosphate acyltransferase: DCMF_07595.
